Organism: Cicer arietinum
Source: PlantRegMap
Method: promoter motif matches that lie in conserved elements or pass the FunTFBS conservation filter

Targets with a functional binding site (FunTFBS) (17):
LOC101490238, LOC101490782, LOC101493968, LOC101494686, LOC101496330, LOC101497226, LOC101499099, LOC101499433, LOC101505413, LOC101508263, LOC101508745, LOC101508842, LOC101510481, LOC101511496, LOC101511646, LOC101512643, LOC101513398

Targets with a motif in a conserved element (52):
LOC101488939, LOC101489358, LOC101489430, LOC101490101, LOC101490117, LOC101490189, LOC101490504, LOC101490892, LOC101491153, LOC101491511, LOC101491866, LOC101492455, LOC101492876, LOC101493255, LOC101494353, LOC101495065, LOC101495790, LOC101496849, LOC101496875, LOC101497243, LOC101500171, LOC101500463, LOC101501435, LOC101502995, LOC101503017,
LOC101503868, LOC101504981, LOC101505867, LOC101507023, LOC101507208, LOC101507956, LOC101508424, LOC101508764, LOC101509085, LOC101509590, LOC101510997, LOC101511264, LOC101511587, LOC101511913, LOC101512052, LOC101512534, LOC101514382, LOC105851637, LOC105852479, petB, psbH, psbN, TRNAG-GCC, TRNAP-AGG, TRNAT-AGU,
TRNAV-AAC, TRNAW-CCA

Regulon: LOC101509222 targets
Product: GATA transcription factor 11-like
